MapMan bin: Chromatin organisation > post-translational histone modification > histone acetylation
Species: Cucumis sativus L.
Database: MapMan bin assignment (PLAZA 5.0)
Identifier: 12.3.1
Parent bin: Chromatin organisation > post-translational histone modification
Child terms with annotated genes: Chromatin organisation > post-translational histone modification > histone acetylation > NuA4 histone acetyltransferase complex (15); Chromatin organisation > post-translational histone modification > histone acetylation > histone acetyltransferase (HAC/HPCAT) (1)

Chromatin organisation > post-translational histone modification > histone acetylation > NuA4 histone acetyltransferase complex (15):
- CsaV3_1G003700
- CsaV3_1G038140
- CsaV3_3G011410
- CsaV3_3G041050
- CsaV3_4G013320
- CsaV3_4G034740
- CsaV3_5G023540
- CsaV3_5G033260
- CsaV3_6G043580
- CsaV3_6G044230
- CsaV3_6G047010
- CsaV3_6G047090
- CsaV3_7G026060
- CsaV3_7G027350
- CsaV3_7G030200

Chromatin organisation > post-translational histone modification > histone acetylation > histone acetyltransferase (HAC/HPCAT) (1):
CsaV3_3G000040
